Methionine Metabolism in Salinicoccus carnicancri Crm
Subsystem of EMBL GEMs Salinicoccus carnicancri Crm, a genome-scale metabolic model of Salinicoccus carnicancri Crm. It holds 20 reactions and 15 genes.
The model file names no subsystems; reactions are grouped by the subsystem or pathway that their identifiers have in BiGG, VMH, KEGG or MetaCyc, so a group may be only a fragment of its pathway.

1. Homoserine O trans acetylase (HSERTA), EC 2.3.1.31
   Acetyl-CoA + L-Homoserine <-> CoA + O Acetyl L homoserine  (cytosol)
   Genes: WP_017547591.1 or WP_017549307.1

2. O acetylhomoserine  thiol  lyase (AHSERL2), EC 2.5.1.49
   Hydrogen sulfide + O Acetyl L homoserine -> Acetate + H+ + L-Homocysteine  (cytosol)
   Genes: WP_017547592.1 or WP_017549307.1

3. Homocysteine S-methyltransferase (HCYSMT), EC 2.1.1.10
   S-Adenosyl-L-methionine + L-Homocysteine -> S-Adenosyl-L-homocysteine + H+ + L-Methionine  (cytosol)
   Genes: WP_017548601.1

4. S-adenosylhomocysteine nucleosidase (AHCYSNS), EC 3.2.2.9
   S-Adenosyl-L-homocysteine + H2O -> Adenine + S-Ribosyl-L-homocysteine  (cytosol)
   Genes: WP_017548777.1

5. S-ribosylhomocysteine cleavage enzyme (RHCCE), EC 4.4.1.21
   S-Ribosyl-L-homocysteine -> 4,5-dihydroxy-2,3-pentanedione + L-Homocysteine  (cytosol)
   Genes: WP_017549572.1

6. 4,5-dihydroxy-2,3-pentanedione cyclization (spontaneous) (DHPTDCs2)
   4,5-dihydroxy-2,3-pentanedione -> (2R,4S)-2-methyl-2,4-dihydroxydihydrofuran-3-one  (cytosol)
   Genes: none (spontaneous)

7. (2R,4S)-2-methyl-2,3,3,4-tetrahydroxytetrahydrofuran synthesis (spontaneous) (MTHTHFSs)
   H2O + (2R,4S)-2-methyl-2,4-dihydroxydihydrofuran-3-one -> (2R,4S)-2-methyl-2,3,3,4-tetrahydroxytetrahydrofuran  (cytosol)
   Genes: none (spontaneous)

8. Methionine synthase (METS), EC 2.1.1.13
   5-Methyltetrahydrofolate + L-Homocysteine -> H+ + L-Methionine + 5,6,7,8-Tetrahydrofolate  (cytosol)
   Genes: WP_017548601.1 or WP_017549835.1 or (WP_017547561.1 and WP_017548601.1)

9. Methionine adenosyltransferase (METAT), EC 2.5.1.6
   ATP + H2O + L-Methionine -> S-Adenosyl-L-methionine + Phosphate + Diphosphate  (cytosol)
   Genes: WP_017549196.1

10. Methionine oxidation (spontaneous) (METOX1s)
   Hydrogen peroxide + L-Methionine -> H2O + L-Methionine Sulfoxide  (cytosol)
   Genes: none (spontaneous)

11. L-methionine-S-oxide reductase (METSOXR1), EC 1.8.4.14
   L-Methionine Sulfoxide + Reduced thioredoxin -> H2O + L-Methionine + Oxidized thioredoxin  (cytosol)
   Genes: WP_017548205.1 or WP_017548975.1

12. Methionine oxidation 2 (spontaneous) (METOX2s)
   Hydrogen peroxide + L-Methionine -> H2O + L-methionine-R-sulfoxide  (cytosol)
   Genes: none (spontaneous)

13. L-methionine-R-sulfoxide reductase (METSOXR2), EC 1.8.4.14
   L-methionine-R-sulfoxide + Reduced thioredoxin -> H2O + L-Methionine + Oxidized thioredoxin  (cytosol)
   Genes: WP_017548975.1

14. METS (METS_1), EC 2.1.1.13
   5-Methyltetrahydrofolate + L-Homocysteine -> L-Methionine + 5,6,7,8-Tetrahydrofolate  (cytosol)
   Genes: WP_017549835.1

15. Homoserine O-succinyltransferase (HSST), EC 2.3.1.46
   L-Homoserine + Succinyl-CoA -> CoA + O-Succinyl-L-homoserine  (cytosol)
   Genes: WP_017547591.1

16. O-succinylhomoserine lyase (L-cysteine) (SHSL1), EC 2.5.1.48
   L-Cysteine + O-Succinyl-L-homoserine -> L-Cystathionine + H+ + Succinate  (cytosol)
   Genes: WP_017549307.1 or WP_026090167.1 or WP_026090182.1

17. Cystathionine g lyase (CYSTGL), EC 4.4.1.1
   L-Cystathionine + H2O -> 2-Oxobutanoate + L-Cysteine + Ammonium  (cytosol)
   Genes: WP_026090182.1

18. Cystathionine b-lyase (CYSTL), EC 4.4.1.8
   L-Cystathionine + H2O -> L-Homocysteine + Ammonium + Pyruvate  (cytosol)
   Genes: WP_017547581.1 or WP_017547592.1 or WP_017549171.1

19. O-succinylhomoserine lyase (H2S) (SHSL2r), EC 2.5.1.48
   Hydrogen sulfide + O-Succinyl-L-homoserine -> H+ + L-Homocysteine + Succinate  (cytosol)
   Genes: WP_017549307.1 or WP_026090182.1

20. O succinylhomoserine lyase  elimination   reversible (SHSL4r), EC 4.2.99.9
   H2O + O-Succinyl-L-homoserine -> 2-Oxobutanoate + H+ + Ammonium + Succinate  (cytosol)
   Genes: WP_026090182.1

Genes: WP_017548777.1, WP_017547592.1, WP_017549307.1, WP_026090182.1, WP_017547581.1, WP_017549171.1, WP_017548601.1, WP_017547591.1, WP_017549196.1, WP_017549835.1, WP_017547561.1, WP_017548205.1, WP_017548975.1, WP_017549572.1, WP_026090167.1